Organism: Echinococcus granulosus. Proteins placed by automatic annotation (unreviewed entries).

Sub-pathway: UMP from uridine
Step 1 of 1: uridine/cytidine kinase (EC 2.7.1.48). Genes: EGR_03828 (U6IVP2), EGR_04818 (W6UFN8)
  uridine + ATP = UMP + ADP + H(+) [RHEA:16825]
  cytidine + ATP = CMP + ADP + H(+) [RHEA:24674]

Pathway: UMP biosynthesis via salvage pathway (pyrimidine metabolism) in Echinococcus granulosus.
